UDP-alpha-D-xylose biosynthesis in Luteibacter rhizovicinus

Class: Nucleotide-sugar biosynthesis. Proteins placed by automatic annotation (unreviewed entries).

Other members. Genes: EC912_102106 (A0A4R3YTK7)
